Mevalonate pathway

Organism: Cucumis sativus
Source: Plant Reactome R-CSA-1119615; GO: isoprenoid biosynthetic process (GO:0008299)

Inferred computationally, by protein orthology, from the curated rice pathway; names of forms and residue numbers follow that pathway's proteins.

Part of: Secondary metabolism

Steps, following the curated links (steps without a link are placed after those that make their inputs):

Step 1: Acetyl-CoA C-acetyltransferase
Reaction: 2 Ac-CoA => ACA-CoA + CoA-SH
Takes place in: cytosol
Catalyst: Homologues of acetyl-CoA acetyltransferase (LOC_OS09G07830.1), acetyl-CoA C-acetyltransferase activity (EC 2.3.1.9)
Where:
  Ac-CoA = acetyl-CoA(4-)
  ACA-CoA = acetoacetyl-CoA(4-)
  CoA-SH = coenzyme A(4-)
  Homologues of acetyl-CoA acetyltransferase (LOC_OS09G07830.1) = any of LOC101212707, Csa_7G031640
Next: step 2

Step 2: Hydroxymethylglutaryl-CoA synthase
Reaction: ACA-CoA + Ac-CoA + H2O => bHMG-CoA + CoA-SH
Takes place in: cytosol
Catalyst: LOC101208259, hydroxymethylglutaryl-CoA synthase activity (EC 2.3.3.10)
Where:
  bHMG-CoA = (3S)-3-hydroxy-3-methylglutaryl-CoA(5-)
Next: step 3

Step 3: Hydroxymethylglutaryl-CoA reductase (NADPH)
Reaction: bHMG-CoA + 2 NADPH => CoA-SH + 2 NADP+ + (R)-mevalonate
Takes place in: cytosol
Catalyst: hydroxymethylglutaryl-CoA reductase, hydroxymethylglutaryl-CoA reductase (NADPH) activity (EC 1.1.1.34)
Where:
  (R)-mevalonate = mevalonic acid
  hydroxymethylglutaryl-CoA reductase = any of Homologues of 3-hydroxy-3-methylglutaryl-coenzyme A reductase (LOC_OS08G40180.1), LOC101219178
  Homologues of 3-hydroxy-3-methylglutaryl-coenzyme A reductase (LOC_OS08G40180.1) = any of LOC101219178, Csa_6G117710, LOC101210779
Next: step 4

Step 4: mevalonate kinase
Reaction: (R)-mevalonate + ATP => MVA5P + ADP
Takes place in: cytosol
Catalyst: LOC101211331, mevalonate kinase activity (EC 2.7.1.36)
Where:
  MVA5P = (R)-5-phosphonatomevalonate(3-)

Step 5: diphosphomevalonate decarboxylase
Reaction: MVA5PP + ATP => Pi + CO2 + ADP + IPPP
Takes place in: cytosol
Catalyst: LOC101210057, diphosphomevalonate decarboxylase activity (EC 4.1.1.33)
Where:
  MVA5PP = (R)-5-diphosphonatomevalonate(4-)
  IPPP = isopentenyl diphosphate(3-)
Leads on, in another pathway, to: Isopentenyl-diphosphate delta-isomerase (in Methylerythritol phosphate pathway)

Step 6: isopentenyl-diphosphate delta-isomerase
Reaction: IPPP => DMAPP
Takes place in: plastid stroma
Catalyst: Homologues of hydrolase (LOC_OS05G34180.1), isopentenyl-diphosphate delta-isomerase activity (EC 5.3.3.2)
Where:
  DMAPP = prenyl diphosphate
  Homologues of hydrolase (LOC_OS05G34180.1) = any of LOC101208431, LOC101209923
Follows, from another pathway: 1-hydroxy-2-methyl-2-(E)-butenyl 4-diphosphate+NAD(P)H+H+->delta3-isopentenyl-PP+NAD(P)++H2O (in Methylerythritol phosphate pathway)

Participating genes (10): Csa_6G117710, Csa_7G031640, LOC101208259, LOC101208431, LOC101209923, LOC101210057, LOC101210779, LOC101211331, LOC101212707, LOC101219178